7,8-dihydroneopterin triphosphate biosynthesis in Moraxella caprae

Class: Cofactor biosynthesis. Proteins placed by automatic annotation (unreviewed entries).

Sub-pathway: 7,8-dihydroneopterin triphosphate from GTP
Step 1 of 1: GTP cyclohydrolase I (EC 3.5.4.16). Genes: folE (NCTC12877_01368, A0A378R018)
  GTP + H2O = 7,8-dihydroneopterin 3'-triphosphate + formate + H(+) [RHEA:17473]
